# Glycerolipid metabolism - Candidatus Protofrankia datiscae
KEGG pathway fsy00561
Organism: Candidatus Protofrankia datiscae (Prokaryotes > Bacteria > Actinomycetota > Protofrankia)
Derived from the reference map by orthology, which does not show that the pathway is active here.
Class: Metabolism > Lipid metabolism

Reactions
- 1-Acyl-sn-glycerol 3-phosphate => Phosphatidate. Phosphatidate + CoA <=> 1-Acyl-sn-glycerol 3-phosphate + Acyl-CoA (R02241, EC 2.3.1.51). Catalysed by 1-acyl-sn-glycerol-3-phosphate acyltransferase: FsymDg_1795, FsymDg_2367, FsymDg_3149.
- 1,2-Diacyl-sn-glycerol => Triacylglycerol. Triacylglycerol + CoA <=> 1,2-Diacyl-sn-glycerol + Acyl-CoA (R02251, EC 2.3.1.20). Catalysed by wax synthase / diacylglycerol O-acyltransferase: FsymDg_1973, FsymDg_2591.
- sn-Glycerol 3-phosphate => Glycerol. sn-Glycerol 3-phosphate + H2O <=> Glycerol + Orthophosphate (R00841, EC 3.1.3.21). Catalysed by glycerol-1-phosphatase: FsymDg_3257.
- Glycerol => sn-Glycerol 3-phosphate. ATP + Glycerol <=> ADP + sn-Glycerol 3-phosphate (R00847, EC 2.7.1.30). Catalysed by glycerol kinase: FsymDg_1354.
- D-Glyceraldehyde <=> D-Glycerate. D-Glyceraldehyde + NAD+ + H2O <=> D-Glycerate + NADH + H+ (R01752, EC 1.2.1.3). Catalysed by aldehyde dehydrogenase (NAD+): FsymDg_1887, FsymDg_2027.
- D-Glycerate => 2-Phospho-D-glycerate. D-Glycerate + ATP <=> 2-Phospho-D-glycerate + ADP (R08572, EC 2.7.1.165). Catalysed by glycerate 2-kinase: FsymDg_1430.
- Acyl-[acyl-carrier protein] => Acyl phosphate. Acyl-[acyl-carrier protein] + Orthophosphate <=> Acyl phosphate + Acyl-carrier protein (R12240, EC 2.3.1.274). Catalysed by phosphate acyltransferase: FsymDg_3686.
